1816691.3 (emmamglass/ProbioticsAndWomensHealth): Valine, leucine and isoleucine degradation
Organism: Cohnella massiliensis
18 reactions and 18 genes.
The model file names no subsystems; reactions are grouped by the subsystem or pathway that their identifiers have in BiGG, VMH, KEGG or MetaCyc, so a group may be only a fragment of its pathway.
Identifiers like nre:BES08_02880 are KEGG genes, often of other species, which seem to stand in for this genome's matching genes.

1. Isovaleryl-Coa Dehydrogenase (rxn27956_c), EC 1.3.8.4, 1.3.99.10, 1.3.99.3
   FAD + Isovaleryl-CoA <=> FADH2 + Dimethylacryloyl-CoA  (cytosol)
   Genes: nre:BES08_02880 or boz:DBV39_08730

2. Enoyl-Coa Hydratase, 3-Hydroxyisovaleryl-Coa Forming (rxn35541_c), EC 4.2.1.17
   H2O + Dimethylacryloyl-CoA <=> 3-Hydroxyisovaleryl-CoA  (cytosol)
   Genes: lyg:C1N55_15560 or dex:HWD60_13890

3. (S)-3-Hydroxyisobutyryl-CoA hydro-lyase (rxn02949_c), EC 4.2.1.17
   Methacrylyl-CoA + H2O <=> (S)-3-Hydroxyisobutyryl-CoA  (cytosol)
   Genes: lyg:C1N55_15560 or dex:HWD60_13890

4. Unsaturated Acyl-Coa Hydratase (rxn37861_c), EC 4.2.1.17
   2-methyl-3-hydroxy-butyryl-CoA <=> Tiglyl-CoA + H2O  (cytosol)
   Genes: lyg:C1N55_15560 or dex:HWD60_13890

5. Valine Transaminase (rxn38055_c), EC 2.6.1.42, 2.6.1.6
   L-Valine + 2-Oxoglutarate <=> L-Glutamate + 3-Methyl-2-oxobutanoate  (cytosol)
   Genes: pvo:PVOR_00770 or tco:Theco_2528

6. Isoleucine Transaminase (rxn38053_c), EC 2.6.1.42
   L-Isoleucine + 2-Oxoglutarate <=> L-Glutamate + 3MOP  (cytosol)
   Genes: pvo:PVOR_00770 or tco:Theco_2528

7. BRANCHED-CHAINAMINOTRANSFERLEU-RXN (rxn38054_c), EC 2.6.1.42, 2.6.1.6, 2.6.1.67
   L-Leucine + 2-Oxoglutarate <=> L-Glutamate + 4MOP  (cytosol)
   Genes: pvo:PVOR_00770 or tco:Theco_2528

8. 3-methyl-2-oxobutanoate dehydrogenase, 4-Methyl-2-oxopentanoate transforming (rxn35554_c), EC 1.2.4.4
   4MOP + TPP + H+ <=> 3-Methyl-1-hydroxybutyl-TPP + CO2  (cytosol)
   Genes: sta:STHERM_c19760 or sfc:Spiaf_2502 or coh:EAV92_09650 or coh:EAV92_09655 or scs:Sta7437_0421 or ara:Arad_3395

9. L-leucine:NAD+ oxidoreductase(deaminating) (rxn00804_c), EC 1.4.1.9
   L-Leucine + H2O + NAD <=> 4MOP + NADH + NH3 + H+  (cytosol)
   Genes: gwc:GWCH70_2308

10. 3-methyl-2-oxobutanoate dehydrogenase, 3-Methyl-2-oxopentanoate transforming (rxn35553_c), EC 1.2.4.4
   3MOP + TPP + H+ <=> 2-Methyl-1-hydroxybutyl-TPP + CO2  (cytosol)
   Genes: sta:STHERM_c19760 or sfc:Spiaf_2502 or coh:EAV92_09650 or coh:EAV92_09655 or scs:Sta7437_0421 or ara:Arad_3395

11. 3-methyl-2-oxobutanoate dehydrogenase (rxn35549_c), EC 1.2.4.4
   TPP + H+ + 3-Methyl-2-oxobutanoate <=> CO2 + 2-Methyl-1-hydroxypropyl-TPP  (cytosol)
   Genes: sta:STHERM_c19760 or sfc:Spiaf_2502 or coh:EAV92_09650 or coh:EAV92_09655 or scs:Sta7437_0421 or ara:Arad_3395

12. 3-methyl-2-oxobutanoate dehydrogenase, 2-Methyl-1-hydroxypropyl-ThPP transforming (rxn35551_c), EC 1.2.4.4
   2-Methyl-1-hydroxypropyl-TPP + Lipoamide <=> TPP + S-(2-Methylpropionyl)-dihydrolipoamide  (cytosol)
   Genes: sta:STHERM_c19760 or sfc:Spiaf_2502 or coh:EAV92_09650 or coh:EAV92_09655 or scs:Sta7437_0421 or ara:Arad_3395

13. Dihydrolipoyllysine-Residue (2-Methylpropanoyl)Transferase, Isobutyryl-Coa Forming (rxn35538_c), EC 2.3.1.168
   S-(2-Methylpropionyl)-dihydrolipoamide + CoA <=> Isobutyryl-CoA + Dihydrolipoamide  (cytosol)
   Genes: coh:EAV92_09645

14. L-Valine:NAD+ oxidoreductase(deaminating) (rxn01045_c), EC 1.4.1.-, 1.4.1.23, 1.4.1.9
   H2O + NAD + L-Valine <=> NADH + NH3 + H+ + 3-Methyl-2-oxobutanoate  (cytosol)
   Genes: gwc:GWCH70_2308

15. 3-Hydroxy-2-methylpropanoate:NAD+ oxidoreductase (rxn35544_c), EC 1.1.1.31, 1.1.1.35
   (2R)-3-hydroxy-2-methylpropanoate + NAD <=> (2S)-2-methyl-3-oxopropanoate + NADH + H+  (cytosol)
   Genes: pjd:Pjdr2_1256

16. Methylmalonate-Semialdehyde Dehydrogenase (Acylating) (rxn35548_c), EC 1.2.1.27
   NAD + CoA + (2S)-2-methyl-3-oxopropanoate <=> NADH + CO2 + Propionyl-CoA  (cytosol)
   Genes: pbj:VN24_02845

17. Methylmalonyl-Coa Epimerase (rxn01996_c), EC 5.1.99.1
   L-methylmalonyl-CoA <=> D-methylmalonyl-CoA  (cytosol)
   Genes: pow:IJ21_16600

18. (S)-Methylmalonate semialdehyde:NAD+ oxidoreductase (rxn32720_c), EC 1.2.1.3
   H2O + NAD + 3-Oxo-2-methylpropanoate <=> Methylmalonate + NADH + 2 H+  (cytosol)
   Genes: sld:T261_0279

Genes: coh:EAV92_09645, nre:BES08_02880, boz:DBV39_08730, sta:STHERM_c19760, sfc:Spiaf_2502, coh:EAV92_09650, coh:EAV92_09655, scs:Sta7437_0421, ara:Arad_3395, lyg:C1N55_15560, dex:HWD60_13890, pvo:PVOR_00770, tco:Theco_2528, pjd:Pjdr2_1256, gwc:GWCH70_2308, pbj:VN24_02845, pow:IJ21_16600, sld:T261_0279